Polypeptide chain elongation in Paenibacillus protaetiae

Class: Protein biosynthesis. Proteins placed by automatic annotation (unreviewed entries).

Other members. Genes: efp (ET464_07430, A0A4P6F760)
